Organism: Glycine max
Source: MapMan bin assignment (PLAZA 5.0)

Genes assigned to this bin (2):
- LOC100786303 (thiamine pyrophosphokinase 2)
- LOC100795320 (thiamin pyrophosphokinase 1-like)

MapMan bin: Coenzyme metabolism > thiamine pyrophosphate biosynthesis > thiamine diphosphokinase
Identifier: 7.2.3
Parent bin: Coenzyme metabolism > thiamine pyrophosphate biosynthesis
